Seita.3G222600 targets
Setaria italica, PlantRegMap

Method: promoter scan with the factor's binding motif, no further support

Genes with the motif in their promoter (1147):
Seita.1G001600, Seita.1G003900, Seita.1G006500, Seita.1G009500, Seita.1G009700, Seita.1G011400, Seita.1G012700, Seita.1G016800, Seita.1G018600, Seita.1G025700, Seita.1G034400, Seita.1G034800, Seita.1G036100, Seita.1G038600, Seita.1G041100, Seita.1G042200, Seita.1G045700, Seita.1G048000, Seita.1G053400, Seita.1G053600, Seita.1G053700, Seita.1G053800, Seita.1G055000, Seita.1G057700, Seita.1G060400,
Seita.1G061500, Seita.1G061800, Seita.1G062300, Seita.1G062800, Seita.1G064200, Seita.1G068500, Seita.1G076800, Seita.1G079700, Seita.1G084200, Seita.1G088300, Seita.1G088700, Seita.1G090000, Seita.1G101500, Seita.1G102800, Seita.1G109100, Seita.1G110200, Seita.1G115900, Seita.1G117700, Seita.1G118400, Seita.1G122500, Seita.1G127600, Seita.1G133300, Seita.1G134300, Seita.1G142100, Seita.1G144100,
Seita.1G144300, Seita.1G144500, Seita.1G145700, Seita.1G145800, Seita.1G146700, Seita.1G147800, Seita.1G151700, Seita.1G153900, Seita.1G154900, Seita.1G156900, Seita.1G157300, Seita.1G161100, Seita.1G162600, Seita.1G162800, Seita.1G162900, Seita.1G164100, Seita.1G164700, Seita.1G167400, Seita.1G167900, Seita.1G169100, Seita.1G170000, Seita.1G170500, Seita.1G171000, Seita.1G175300, Seita.1G183200,
Seita.1G184700, Seita.1G188300, Seita.1G189700, Seita.1G196500, Seita.1G199800, Seita.1G205300, Seita.1G207100, Seita.1G207200, Seita.1G209900, Seita.1G214500, Seita.1G214800, Seita.1G220200, Seita.1G227100, Seita.1G227300, Seita.1G228500, Seita.1G233000, Seita.1G233400, Seita.1G235000, Seita.1G254600, Seita.1G257300, Seita.1G258500, Seita.1G260400, Seita.1G260600, Seita.1G266500, Seita.1G275100,
Seita.1G278700, Seita.1G281500, Seita.1G281800, Seita.1G282600, Seita.1G284600, Seita.1G289200, Seita.1G291100, Seita.1G291600, Seita.1G293100, Seita.1G294400, Seita.1G298200, Seita.1G313700, Seita.1G328400, Seita.1G332600, Seita.1G341400, Seita.1G345700, Seita.1G347200, Seita.1G347700, Seita.1G348800, Seita.1G359200, Seita.1G361100, Seita.1G361900, Seita.1G375400, Seita.1G376100, Seita.1G378000,
Seita.1G378100, Seita.2G001100, Seita.2G001300, Seita.2G001800, Seita.2G003900, Seita.2G006400, Seita.2G007300, Seita.2G013400, Seita.2G013800, Seita.2G014200, Seita.2G015300, Seita.2G015600, Seita.2G028000, Seita.2G028200, Seita.2G031100, Seita.2G031300, Seita.2G032300, Seita.2G037200, Seita.2G044300, Seita.2G046200, Seita.2G051100, Seita.2G051400, Seita.2G057100, Seita.2G058000, Seita.2G061300,
Seita.2G063600, Seita.2G064300, Seita.2G071000, Seita.2G071300, Seita.2G074100, Seita.2G074200, Seita.2G079400, Seita.2G080900, Seita.2G081200, Seita.2G084700, Seita.2G084900, Seita.2G085300, Seita.2G085400, Seita.2G085500, Seita.2G086300, Seita.2G089100, Seita.2G094700, Seita.2G096000, Seita.2G098300, Seita.2G102100, Seita.2G104200, Seita.2G105500, Seita.2G108300, Seita.2G110100, Seita.2G110400,
Seita.2G113800, Seita.2G119300, Seita.2G119600, Seita.2G120900, Seita.2G121200, Seita.2G124600, Seita.2G128800, Seita.2G130000, Seita.2G138500, Seita.2G141700, Seita.2G142600, Seita.2G150300, Seita.2G150600, Seita.2G151700, Seita.2G151800, Seita.2G153500, Seita.2G153600, Seita.2G155800, Seita.2G159500, Seita.2G164100, Seita.2G165600, Seita.2G166700, Seita.2G167500, Seita.2G168900, Seita.2G172200,
Seita.2G174200, Seita.2G176000, Seita.2G177100, Seita.2G177400, Seita.2G191600, Seita.2G200400, Seita.2G207500, Seita.2G218400, Seita.2G219400, Seita.2G221000, Seita.2G225500, Seita.2G225700, Seita.2G234700, Seita.2G237200, Seita.2G239400, Seita.2G243900, Seita.2G245200, Seita.2G252200, Seita.2G256700, Seita.2G268400, Seita.2G271200, Seita.2G273100, Seita.2G276300, Seita.2G281500, Seita.2G285000,
Seita.2G290200, Seita.2G299300, Seita.2G301900, Seita.2G302600, Seita.2G311200, Seita.2G312200, Seita.2G316000, Seita.2G316100, Seita.2G329700, Seita.2G332700, Seita.2G333200, Seita.2G336500, Seita.2G338000, Seita.2G345300, Seita.2G348100, Seita.2G353600, Seita.2G353800, Seita.2G357200, Seita.2G358300, Seita.2G358900, Seita.2G360300, Seita.2G360400, Seita.2G363600, Seita.2G367200, Seita.2G370600,
Seita.2G379000, Seita.2G379100, Seita.2G386800, Seita.2G388900, Seita.2G389000, Seita.2G389500, Seita.2G392300, Seita.2G398200, Seita.2G398600, Seita.2G405500, Seita.2G406400, Seita.2G406500, Seita.2G408100, Seita.2G412900, Seita.2G415200, Seita.2G416000, Seita.2G419800, Seita.2G422800, Seita.2G434800, Seita.2G436600, Seita.3G000300, Seita.3G019300, Seita.3G023000, Seita.3G023300, Seita.3G025900,
Seita.3G026000, Seita.3G027300, Seita.3G027400, Seita.3G028300, Seita.3G028400, Seita.3G033500, Seita.3G033700, Seita.3G036100, Seita.3G037100, Seita.3G044200, Seita.3G055300, Seita.3G057200, Seita.3G059500, Seita.3G061500, Seita.3G063800, Seita.3G066300, Seita.3G067000, Seita.3G073000, Seita.3G074800, Seita.3G076500, Seita.3G077600, Seita.3G084600, Seita.3G085000, Seita.3G085300, Seita.3G087200,
Seita.3G096200, Seita.3G102900, Seita.3G108200, Seita.3G108500, Seita.3G109200, Seita.3G114400, Seita.3G119200, Seita.3G120500, Seita.3G123800, Seita.3G129700, Seita.3G130200, Seita.3G131200, Seita.3G132300, Seita.3G132800, Seita.3G145600, Seita.3G154500, Seita.3G159900, Seita.3G161000, Seita.3G166100, Seita.3G166400, Seita.3G167400, Seita.3G167900, Seita.3G168500, Seita.3G169400, Seita.3G169500,
Seita.3G171000, Seita.3G171200, Seita.3G174100, Seita.3G174600, Seita.3G176900, Seita.3G180300, Seita.3G187300, Seita.3G189100, Seita.3G190300, Seita.3G190900, Seita.3G194700, Seita.3G195500, Seita.3G198800, Seita.3G201400, Seita.3G206100, Seita.3G209900, Seita.3G210100, Seita.3G212900, Seita.3G214400, Seita.3G215700, Seita.3G220100, Seita.3G223900, Seita.3G224100, Seita.3G225000, Seita.3G230300,
Seita.3G231100, Seita.3G233700, Seita.3G237700, Seita.3G248000, Seita.3G251100, Seita.3G257700, Seita.3G261900, Seita.3G262700, Seita.3G265700, Seita.3G268300, Seita.3G269400, Seita.3G283900, Seita.3G284100, Seita.3G286100, Seita.3G288900, Seita.3G289200, Seita.3G290000, Seita.3G292400, Seita.3G293000, Seita.3G295500, Seita.3G300800, Seita.3G304300, Seita.3G306200, Seita.3G307400, Seita.3G311400,
Seita.3G314800, Seita.3G315100, Seita.3G315800, Seita.3G317700, Seita.3G319300, Seita.3G320900, Seita.3G321000, Seita.3G323300, Seita.3G329300, Seita.3G329500, Seita.3G331300, Seita.3G331600, Seita.3G335100, Seita.3G338800, Seita.3G343000, Seita.3G347000, Seita.3G353700, Seita.3G353800, Seita.3G360000, Seita.3G360700, Seita.3G366600, Seita.3G366700, Seita.3G368300, Seita.3G369000, Seita.3G371600,
Seita.3G372600, Seita.3G374300, Seita.3G377200, Seita.3G379400, Seita.3G379600, Seita.3G380100, Seita.3G380900, Seita.3G387900, Seita.3G397300, Seita.3G397900, Seita.3G398500, Seita.3G404700, Seita.3G404800, Seita.3G405500, Seita.3G407800, Seita.4G002300, Seita.4G002400, Seita.4G003200, Seita.4G004500, Seita.4G011000, Seita.4G012300, Seita.4G012500, Seita.4G013100, Seita.4G013200, Seita.4G013500,
Seita.4G014200, Seita.4G017700, Seita.4G024700, Seita.4G027000, Seita.4G033500, Seita.4G036900, Seita.4G037100, Seita.4G040900, Seita.4G043200, Seita.4G044800, Seita.4G048400, Seita.4G049900, Seita.4G055900, Seita.4G063600, Seita.4G067100, Seita.4G068300, Seita.4G073100, Seita.4G073400, Seita.4G077900, Seita.4G078600, Seita.4G084500, Seita.4G086800, Seita.4G092500, Seita.4G096100, Seita.4G099100,
Seita.4G100600, Seita.4G106100, Seita.4G109700, Seita.4G120900, Seita.4G124100, Seita.4G125800, Seita.4G126500, Seita.4G126700, Seita.4G127100, Seita.4G127300, Seita.4G128100, Seita.4G129500, Seita.4G135500, Seita.4G136100, Seita.4G138900, Seita.4G140400, Seita.4G143600, Seita.4G147800, Seita.4G148300, Seita.4G153500, Seita.4G154800, Seita.4G157400, Seita.4G158100, Seita.4G158800, Seita.4G159000,
Seita.4G176300, Seita.4G178000, Seita.4G178300, Seita.4G178800, Seita.4G181000, Seita.4G188700, Seita.4G190900, Seita.4G199700, Seita.4G205500, Seita.4G211000, Seita.4G212900, Seita.4G213000, Seita.4G225500, Seita.4G226800, Seita.4G229100, Seita.4G231000, Seita.4G231200, Seita.4G233300, Seita.4G235000, Seita.4G235500, Seita.4G237000, Seita.4G238800, Seita.4G239300, Seita.4G242100, Seita.4G244400,
Seita.4G247200, Seita.4G251100, Seita.4G252400, Seita.4G253000, Seita.4G253500, Seita.4G254700, Seita.4G257100, Seita.4G259000, Seita.4G259400, Seita.4G262400, Seita.4G265700, Seita.4G268300, Seita.4G270100, Seita.4G276100, Seita.4G279400, Seita.4G283900, Seita.4G284800, Seita.5G000800, Seita.5G006000, Seita.5G006300, Seita.5G008200, Seita.5G009500, Seita.5G016700, Seita.5G017700, Seita.5G021000,
Seita.5G022100, Seita.5G023600, Seita.5G027300, Seita.5G044200, Seita.5G044500, Seita.5G047400, Seita.5G047800, Seita.5G048300, Seita.5G049100, Seita.5G052700, Seita.5G053100, Seita.5G053400, Seita.5G054000, Seita.5G055400, Seita.5G056100, Seita.5G057600, Seita.5G061100, Seita.5G061200, Seita.5G072500, Seita.5G073600, Seita.5G081700, Seita.5G081800, Seita.5G084600, Seita.5G088400, Seita.5G088800,
Seita.5G098300, Seita.5G098400, Seita.5G100300, Seita.5G100900, Seita.5G103500, Seita.5G104900, Seita.5G108300, Seita.5G112600, Seita.5G112700, Seita.5G113400, Seita.5G117400, Seita.5G121100, Seita.5G123100, Seita.5G123700, Seita.5G125200, Seita.5G130600, Seita.5G133300, Seita.5G134000, Seita.5G138700, Seita.5G139800, Seita.5G142300, Seita.5G142400, Seita.5G145400, Seita.5G152400, Seita.5G152800,
Seita.5G160400, Seita.5G163300, Seita.5G165000, Seita.5G165700, Seita.5G166900, Seita.5G168200, Seita.5G172100, Seita.5G172900, Seita.5G177500, Seita.5G180600, Seita.5G182000, Seita.5G190000, Seita.5G192700, Seita.5G194100, Seita.5G196300, Seita.5G196900, Seita.5G199600, Seita.5G204000, Seita.5G204100, Seita.5G204600, Seita.5G205900, Seita.5G208400, Seita.5G209600, Seita.5G214700, Seita.5G215800,
Seita.5G216500, Seita.5G223400, Seita.5G224500, Seita.5G226800, Seita.5G228000, Seita.5G235100, Seita.5G237700, Seita.5G240200, Seita.5G241700, Seita.5G244100, Seita.5G252500, Seita.5G264800, Seita.5G266300, Seita.5G276900, Seita.5G277700, Seita.5G290000, Seita.5G291400, Seita.5G295000, Seita.5G297200, Seita.5G298400, Seita.5G300600, Seita.5G300900, Seita.5G318200, Seita.5G319700, Seita.5G323600,
Seita.5G333600, Seita.5G337900, Seita.5G345100, Seita.5G346100, Seita.5G347600, Seita.5G354000, Seita.5G363700, Seita.5G365000, Seita.5G367000, Seita.5G368600, Seita.5G372500, Seita.5G381000, Seita.5G383700, Seita.5G386000, Seita.5G386100, Seita.5G388400, Seita.5G388700, Seita.5G388800, Seita.5G391400, Seita.5G393500, Seita.5G394800, Seita.5G399900, Seita.5G402500, Seita.5G410500, Seita.5G415000,
Seita.5G417600, Seita.5G423500, Seita.5G423700, Seita.5G427400, Seita.5G435800, Seita.5G438900, Seita.5G448200, Seita.5G453300, Seita.5G453400, Seita.5G455500, Seita.5G467100, Seita.5G467500, Seita.5G470700, Seita.5G470800, Seita.6G000600, Seita.6G002800, Seita.6G004600, Seita.6G006300, Seita.6G007300, Seita.6G007400, Seita.6G007900, Seita.6G010100, Seita.6G011500, Seita.6G016200, Seita.6G016300,
Seita.6G018300, Seita.6G021900, Seita.6G027100, Seita.6G029300, Seita.6G029600, Seita.6G033600, Seita.6G035900, Seita.6G043300, Seita.6G044900, Seita.6G048700, Seita.6G049300, Seita.6G056900, Seita.6G057000, Seita.6G058700, Seita.6G058900, Seita.6G060000, Seita.6G061700, Seita.6G067400, Seita.6G072600, Seita.6G073900, Seita.6G078500, Seita.6G088800, Seita.6G090100, Seita.6G093200, Seita.6G095300,
Seita.6G095900, Seita.6G096000, Seita.6G096100, Seita.6G096200, Seita.6G096300, Seita.6G098500, Seita.6G099500, Seita.6G102100, Seita.6G107300, Seita.6G108700, Seita.6G110500, Seita.6G112300, Seita.6G112600, Seita.6G114800, Seita.6G115400, Seita.6G121300, Seita.6G126100, Seita.6G131200, Seita.6G133900, Seita.6G138600, Seita.6G139800, Seita.6G144700, Seita.6G152400, Seita.6G152700, Seita.6G154600,
Seita.6G154900, Seita.6G157000, Seita.6G168100, Seita.6G172200, Seita.6G176300, Seita.6G180400, Seita.6G181700, Seita.6G182100, Seita.6G183000, Seita.6G184400, Seita.6G188600, Seita.6G189200, Seita.6G195400, Seita.6G197100, Seita.6G197400, Seita.6G204700, Seita.6G205700, Seita.6G209800, Seita.6G213800, Seita.6G214400, Seita.6G215000, Seita.6G219000, Seita.6G220600, Seita.6G222100, Seita.6G226000,
Seita.6G227200, Seita.6G230200, Seita.6G236500, Seita.6G244800, Seita.6G244900, Seita.6G249600, Seita.6G251600, Seita.6G252600, Seita.7G005900, Seita.7G006200, Seita.7G011500, Seita.7G014900, Seita.7G015700, Seita.7G016300, Seita.7G017400, Seita.7G018300, Seita.7G019800, Seita.7G020100, Seita.7G033600, Seita.7G034800, Seita.7G035200, Seita.7G042100, Seita.7G042300, Seita.7G043600, Seita.7G044300,
Seita.7G046100, Seita.7G050100, Seita.7G053500, Seita.7G056300, Seita.7G058400, Seita.7G058800, Seita.7G059300, Seita.7G061200, Seita.7G063200, Seita.7G063600, Seita.7G064300, Seita.7G068100, Seita.7G070100, Seita.7G070800, Seita.7G072800, Seita.7G074100, Seita.7G079900, Seita.7G084700, Seita.7G085100, Seita.7G085200, Seita.7G090100, Seita.7G093700, Seita.7G095600, Seita.7G095800, Seita.7G097200,
Seita.7G097600, Seita.7G097700, Seita.7G105800, Seita.7G107300, Seita.7G112800, Seita.7G113000, Seita.7G121600, Seita.7G125700, Seita.7G135000, Seita.7G137400, Seita.7G139000, Seita.7G143300, Seita.7G145200, Seita.7G156700, Seita.7G161100, Seita.7G165000, Seita.7G165600, Seita.7G165700, Seita.7G167200, Seita.7G176300, Seita.7G179000, Seita.7G179400, Seita.7G185700, Seita.7G189400, Seita.7G191600,
Seita.7G193100, Seita.7G210500, Seita.7G213000, Seita.7G214100, Seita.7G217100, Seita.7G217400, Seita.7G219900, Seita.7G226500, Seita.7G241700, Seita.7G243300, Seita.7G247000, Seita.7G252600, Seita.7G253400, Seita.7G263300, Seita.7G266500, Seita.7G266900, Seita.7G267400, Seita.7G268100, Seita.7G271200, Seita.7G273100, Seita.7G273900, Seita.7G275800, Seita.7G278100, Seita.7G279900, Seita.7G285700,
Seita.7G286900, Seita.7G292700, Seita.7G297300, Seita.7G299900, Seita.7G308200, Seita.7G315000, Seita.7G320100, Seita.7G326100, Seita.7G328300, Seita.7G328400, Seita.8G000900, Seita.8G002200, Seita.8G009300, Seita.8G009700, Seita.8G010400, Seita.8G012400, Seita.8G018600, Seita.8G031800, Seita.8G032900, Seita.8G036600, Seita.8G037400, Seita.8G039700, Seita.8G044100, Seita.8G047300, Seita.8G051600,
Seita.8G053300, Seita.8G053500, Seita.8G058800, Seita.8G064600, Seita.8G064800, Seita.8G073900, Seita.8G076700, Seita.8G078300, Seita.8G079500, Seita.8G081500, Seita.8G082400, Seita.8G086800, Seita.8G087000, Seita.8G087700, Seita.8G090000, Seita.8G092100, Seita.8G092500, Seita.8G093000, Seita.8G096800, Seita.8G097800, Seita.8G101000, Seita.8G104300, Seita.8G105300, Seita.8G110500, Seita.8G110700,
Seita.8G110800, Seita.8G113300, Seita.8G114500, Seita.8G120100, Seita.8G120400, Seita.8G122100, Seita.8G124900, Seita.8G127100, Seita.8G128200, Seita.8G128500, Seita.8G128600, Seita.8G131400, Seita.8G132900, Seita.8G134800, Seita.8G135800, Seita.8G142600, Seita.8G145400, Seita.8G146600, Seita.8G146800, Seita.8G148000, Seita.8G148600, Seita.8G151700, Seita.8G152700, Seita.8G153300, Seita.8G154100,
Seita.8G154500, Seita.8G155300, Seita.8G155400, Seita.8G159300, Seita.8G160400, Seita.8G160700, Seita.8G161500, Seita.8G162500, Seita.8G168300, Seita.8G175700, Seita.8G180000, Seita.8G182600, Seita.8G186600, Seita.8G187600, Seita.8G189800, Seita.8G190600, Seita.8G191700, Seita.8G192300, Seita.8G198000, Seita.8G201200, Seita.8G201600, Seita.8G205900, Seita.8G209400, Seita.8G218300, Seita.8G221700,
Seita.8G224200, Seita.8G224300, Seita.8G234700, Seita.8G237000, Seita.8G239100, Seita.8G243000, Seita.8G245600, Seita.8G247700, Seita.8G249000, Seita.8G249900, Seita.8G251600, Seita.8G252000, Seita.8G252100, Seita.9G005800, Seita.9G005900, Seita.9G011200, Seita.9G014000, Seita.9G015900, Seita.9G018600, Seita.9G026000, Seita.9G040700, Seita.9G043100, Seita.9G044000, Seita.9G045800, Seita.9G047700,
Seita.9G049700, Seita.9G050100, Seita.9G053300, Seita.9G055400, Seita.9G059800, Seita.9G060300, Seita.9G063300, Seita.9G071600, Seita.9G073800, Seita.9G074400, Seita.9G079200, Seita.9G082800, Seita.9G084000, Seita.9G086100, Seita.9G086700, Seita.9G088000, Seita.9G096500, Seita.9G101000, Seita.9G102300, Seita.9G102500, Seita.9G103100, Seita.9G104300, Seita.9G106000, Seita.9G110400, Seita.9G129400,
Seita.9G137000, Seita.9G139800, Seita.9G140900, Seita.9G142100, Seita.9G143600, Seita.9G149500, Seita.9G153100, Seita.9G154000, Seita.9G158700, Seita.9G161600, Seita.9G165000, Seita.9G169700, Seita.9G170100, Seita.9G174200, Seita.9G175800, Seita.9G176600, Seita.9G183200, Seita.9G183600, Seita.9G184500, Seita.9G186400, Seita.9G187600, Seita.9G188100, Seita.9G191000, Seita.9G199400, Seita.9G202900,
Seita.9G206200, Seita.9G213600, Seita.9G214000, Seita.9G214200, Seita.9G214600, Seita.9G219700, Seita.9G220500, Seita.9G221800, Seita.9G222000, Seita.9G227700, Seita.9G230600, Seita.9G236100, Seita.9G239400, Seita.9G243700, Seita.9G247300, Seita.9G253600, Seita.9G257200, Seita.9G258000, Seita.9G258900, Seita.9G262300, Seita.9G262900, Seita.9G263600, Seita.9G268500, Seita.9G270800, Seita.9G273300,
Seita.9G277400, Seita.9G280000, Seita.9G281900, Seita.9G286000, Seita.9G288400, Seita.9G289500, Seita.9G291600, Seita.9G293300, Seita.9G296300, Seita.9G300200, Seita.9G303400, Seita.9G303800, Seita.9G307900, Seita.9G309600, Seita.9G311700, Seita.9G313200, Seita.9G326500, Seita.9G338700, Seita.9G342800, Seita.9G345000, Seita.9G347100, Seita.9G352700, Seita.9G359900, Seita.9G361600, Seita.9G367400,
Seita.9G368400, Seita.9G370900, Seita.9G373100, Seita.9G374100, Seita.9G377800, Seita.9G381500, Seita.9G384900, Seita.9G385900, Seita.9G386600, Seita.9G387800, Seita.9G390600, Seita.9G390700, Seita.9G394600, Seita.9G396200, Seita.9G399600, Seita.9G402700, Seita.9G402800, Seita.9G404000, Seita.9G407700, Seita.9G413300, Seita.9G413900, Seita.9G422200, Seita.9G422600, Seita.9G426900, Seita.9G428600,
Seita.9G431100, Seita.9G436600, Seita.9G438500, Seita.9G442700, Seita.9G454400, Seita.9G455500, Seita.9G456200, Seita.9G457000, Seita.9G463300, Seita.9G463800, Seita.9G477900, Seita.9G482100, Seita.9G484700, Seita.9G492200, Seita.9G492600, Seita.9G495600, Seita.9G497700, Seita.9G500100, Seita.9G504500, Seita.9G504600, Seita.9G506000, Seita.9G506200, Seita.9G510800, Seita.9G513900, Seita.9G526000,
Seita.9G526700, Seita.9G528600, Seita.9G532000, Seita.9G533700, Seita.9G536500, Seita.9G537600, Seita.9G543100, Seita.9G545400, Seita.9G550600, Seita.9G556800, Seita.9G562400, Seita.9G563400, Seita.9G563900, Seita.9G567200, Seita.9G576200, Seita.9G577600, Seita.9G578400, Seita.J000100, Seita.J000700, Seita.J007000, Seita.J008700, Seita.J016600
